EMBL GEMs Novosphingobium resinovorum SA1: genome-scale metabolic model of Novosphingobium resinovorum SA1
Built automatically with CarveMe from the RefSeq genome (Machado et al. 2018, PMID 30192979).

The model has 2025 reactions, 1448 metabolites and 955 genes. Metabolites by compartment: cytosol 975, periplasm 267, extracellular space 206.
The model file names no subsystems; reactions are grouped by the subsystem or pathway that their identifiers have in BiGG, VMH, KEGG or MetaCyc, so a group may be only a fragment of its pathway.

Subsystems (reactions, genes):
- Exchange and demand reactions: 208, 0
- Glycerophospholipid metabolism: 168, 17
- Transport, Inner Membrane: 156, 65
- Cell Envelope Biosynthesis: 129, 56
- Cofactor and Prosthetic Group Biosynthesis: 129, 103
- Alternate Carbon Metabolism: 128, 105
- Transport, Outer Membrane Porin: 102, 6
- Nucleotide Salvage Pathway: 101, 61
- Transport: 59, 39
- Membrane Lipid Metabolism: 56, 44
- Lipopolysaccharide Biosynthesis / Recycling: 54, 5
- Inorganic Ion Transport and Metabolism: 39, 35
- Transport, extracellular: 36, 15
- Arginine and proline metabolism: 35, 35
- Transport, Outer Membrane: 34, 15
- Murein Recycling: 27, 20
- PHAs Metabolism: 24, 3
- Purine and Pyrimidine Biosynthesis: 22, 22
- Glycolysis / Gluconeogenesis: 21, 30
- Valine, leucine, and isoleucine metabolism: 20, 21
- Tyrosine, Tryptophan, and Phenylalanine Metabolism: 20, 24
- Reactions with no subsystem: 20, 15
- Oxidative Phosphorylation: 20, 30
- Aromatic Compounds Degradation, Toluene Pathway: 19, 7
- Histidine metabolism: 16, 18
- Aromatic Compounds Degradation, B Ketoadipate pathway: 15, 16
- Methionine Metabolism: 15, 14
- Folate Metabolism: 14, 11
- Aromatic Compound degradation: 13, 9
- Pyruvate metabolism: 13, 15
- Cysteine Metabolism: 13, 21
- Carbohydrates and related molecules: 13, 7
- Threonine and Lysine Metabolism: 13, 21
- Citric Acid Cycle: 12, 17
- Pentose phosphate pathway: 12, 13
- Murein Biosynthesis: 12, 6
- Amino acids and related molecules: 11, 7
- Nitrogen metabolism: 11, 11
- Membrane Metabolism: 10, 1
- Alanine and Aspartate Metabolism: 8, 13
- Glycine and Serine Metabolism: 8, 10
- Lysine metabolism: 7, 5
- Lipids: 6, 7
- Vitamins and Cofactor Biosynthesis: 6, 4
- Anaplerotic Reactions: 6, 9
- Tyrosine metabolism: 5, 5
- Methylglyoxal Metabolism: 5, 7
- NAD Metabolism: 5, 3
- TCA cycle: 4, 5
- 4 hydroxyphenylacetate catabolism: 4, 3
- Valine, leucine and isoleucine degradation: 4, 4
- Fatty acid activation: 4, 6
- Central Metabolism: 4, 10
- Xylan Metabolism: 4, 3
- Glutamate metabolism: 4, 7
- Glycine, serine, alanine, and threonine metabolism: 4, 4
- Glycolysis: 3, 1
- Aromatic Acid Breakdown: 3, 3
- Fatty Acid Degradation: 3, 9
- Nucleotide Metabolism: 3, 4
- Sulfur metabolism: 3, 4
- Starch and sucrose metabolism: 3, 4
- Other Amino Acid Metabolism: 3, 5
- Amino Acid Metabolism: 3, 4
- Polyprenyl Metabolism: 3, 2
- Phosphate and sulfur: 3, 1
- Membrane bioenergetics: 3, 2
- Glyoxylate and dicarboxylate metabolism: 3, 4
- Glyoxylate Metabolism: 3, 3
- Fructose and mannose metabolism: 3, 2
- Nucleotides and nucleic acids: 3, 6
- Propanoate metabolism: 2, 1
- Nucleotides: 2, 3
- Glycerolipid metabolism: 2, 4
- Glycine, serine and threonine metabolism: 2, 4
- Butanoate metabolism: 2, 5
- Glycerolipid Synthesis: 2, 1
- Folate biosynthesis: 2, 1
- Riboflavin metabolism: 2, 2
- Respiratory chain: 2, 2
- Fatty Acid Metabolism: 2, 1
- Photosynthesis: 2, 1
- Putative Transporters: 2, 1
- Galactose metabolism: 2, 0
- Glucan Metabolism: 2, 3
- Glutathione metabolism: 2, 3
- Laminarine Metabolism: 2, 3
- Sugar Metabolism: 2, 1
- Energy Metabolism: 2, 2
- Biomass and maintenance functions: 2, 3
- Gluconeogenesis: 2, 1
- Respiration: 2, 2
- Pentose and glucuronate interconversions: 2, 2
- Glycogen and sucrose metabolism: 2, 1
- Benzoate degradation: 1, 4
- Urea cycle and metabolism of amino groups: 1, 1
- Vitamins & Cofactor Biosynthesis: 1, 1
- Coenzymes and prosthetic groups: 1, 1
- Purine metabolism (De novo): 1, 2
- IMP Biosynthesis: 1, 2
- Redox Metabolism: 1, 2
- Ubiquinone Biosynthesis: 1, 1
- beta-Alanine metabolism: 1, 0
- Alternate Carbon and Nitrogen source, Amines and Polyamines Metabolism: 1, 1
- Pyrimidine metabolism: 1, 1
- UTP/CTP de novo Synthesis: 1, 1
- Fatty acid synthesis: 1, 0
- Methane metabolism: 1, 2
- One carbon pool by folate: 1, 0
- Terpenoid backbone biosynthesis: 1, 2
- 1 2 Propanediol Catabolism: 1, 0
- Other: 1, 0
- Arabinogalactan biosynthesis: 1, 1
- Vitamin B6 metabolism: 1, 1
- Alternate Carbon source: 1, 0
- Secondary transporters: 1, 1
- Oxidoreduction of electron transfer metabolites: 1, 1
- Cofactor and Prosthetic Group Metabolism: 1, 4
- Thiamine metabolism: 1, 1
- Tryptophan metabolism: 1, 1

Biomass reaction Biomass reaction: 0.000215957 10-Formyltetrahydrofolate + 0.497466 L-Alanine + 0.000215957 S-Adenosyl-L-methionine + 0.286451 L-Arginine + 0.233442 L-Asparagine + 0.233442 L-Aspartate + 52.4155 ATP + 0.00504062 Calcium + 0.00504062 Chloride + 0.000557809 Coenzyme A + 9.68419e-05 Co2+ + 0.129292 CTP + 0.000686609 Cu2+ + 0.0886878 L-Cysteine + 0.0253397 DATP + 0.0261638 DCTP + 0.0261638 DGTP + 0.0253397 DTTP + 0.000215957 Flavin adenine dinucleotide oxidized + 0.00650293 Fe2+ + 0.00756142 Fe3+ + 0.254849 L-Glutamine + 0.254849 L-Glutamate + 0.59329 Glycine + 0.208303 GTP + 47.0666 H2O + 0.0917461 L-Histidine + 0.281354 L-Isoleucine + 0.189029 Potassium + 0.436303 L-Leucine + 0.332324 L-Lysine + 0.148832 L-Methionine + 0.00840103 Magnesium + 0.000215957 5,10-Methylenetetrahydrofolate + 0.000669178 Mn2+ + 9.68419e-05 Menaquinol 8 + 0.00177318 Nicotinamide adenine dinucleotide + 0.000432883 Nicotinamide adenine dinucleotide phosphate + 0.179414 L-Phenylalanine + 0.214074 L-Proline + 0.000215957 Pyridoxal 5'-phosphate + 0.000215957 Riboflavin + 0.208977 L-Serine + 0.004201 Sulfate + 0.000215957 5,6,7,8-Tetrahydrofolate + 0.000215957 Thiamine diphosphate + 0.245675 L-Threonine + 0.0550478 L-Tryptophan + 0.133541 L-Tyrosine + 0.0968419 Undecaprenyl-diphospho-N-acetylmuramoyl-(N-acetylglucosamine)-L-ala-D-glu-meso-2,6-diaminopimeloyl-D-ala-D-ala + 0.139553 UTP + 0.409798 L-Valine + 0.000330231 Zinc => 52.2462 ADP + 52.2462 H+ + 52.242 Phosphate + 0.749462 Diphosphate